A KEGG organism pathway
Organism: Dietzia lutea (Prokaryotes > Bacteria > Actinomycetota > Dietzia)
The steps and any description are KEGG's general ones. This genome's genes are matched to them by orthology.

Reaction sequence 1:
1) Acetyl-CoA <=> Acetyl phosphate. Acetyl-CoA + Orthophosphate <=> CoA + Acetyl phosphate (R00230, EC 2.3.1.8). Catalysed by phosphate acetyltransferase: A6035_14100.
2) Acetyl phosphate <=> Acetate. ATP + Acetate <=> ADP + Acetyl phosphate (R00315, EC 2.7.2.1). Catalysed by acetate kinase: A6035_14095.

Further reactions:
  2-Oxoglutarate + Taurine => L-Glutamate + Sulfoacetaldehyde. Taurine + 2-Oxoglutarate <=> Sulfoacetaldehyde + L-Glutamate (R01684, EC 2.6.1.55). Catalysed by taurine---2-oxoglutarate transaminase: A6035_02325.
  Taurine => 5-L-Glutamyl-taurine. (5-L-Glutamyl)-peptide + Taurine <=> Peptide + 5-L-Glutamyl-taurine (R01687, EC 2.3.2.2). Catalysed by gamma-glutamyltranspeptidase / glutathione hydrolase: A6035_15920, A6035_17205.

The pathway described above: Taurine and hypotaurine metabolism - Dietzia lutea
KEGG pathway dlu00430
Class: Metabolism > Metabolism of other amino acids

Modules complete in this genome:
  Phosphate acetyltransferase-acetate kinase pathway, acetyl-CoA => acetate (M00579)
